Organism: Carpinus fangiana. Proteins placed by automatic annotation (unreviewed entries).

Sub-pathway: acetoacetyl-CoA from succinyl-CoA
Step 1 of 1: 3-oxoacid CoA-transferase (EC 2.8.3.5). Genes: FH972_023071 (A0A5N6KU42), FH972_026610 (A0A5N6L709)
  a 3-oxo acid + succinyl-CoA = a 3-oxoacyl-CoA + succinate [RHEA:24564]

Pathway: succinyl-CoA degradation (ketone metabolism) in Carpinus fangiana.
